MapMan bin: Cytoskeleton organisation > microfilament network > actin polymerisation > Arp2/3 actin polymerization initiation complex
Species: Manihot esculenta
Database: MapMan bin assignment (MapMan store resource 540)
Identifier: 20.2.2.1
Parent bin: Cytoskeleton organisation > microfilament network > actin polymerisation
Child terms with annotated genes: Cytoskeleton organisation > microfilament network > actin polymerisation > Arp2/3 actin polymerization initiation complex > component Arp2 (1); Cytoskeleton organisation > microfilament network > actin polymerisation > Arp2/3 actin polymerization initiation complex > component Arp3 (2); Cytoskeleton organisation > microfilament network > actin polymerisation > Arp2/3 actin polymerization initiation complex > component ArpC1 (2); Cytoskeleton organisation > microfilament network > actin polymerisation > Arp2/3 actin polymerization initiation complex > component ArpC2 (3); Cytoskeleton organisation > microfilament network > actin polymerisation > Arp2/3 actin polymerization initiation complex > component ArpC3 (1); Cytoskeleton organisation > microfilament network > actin polymerisation > Arp2/3 actin polymerization initiation complex > component ArpC4 (1); Cytoskeleton organisation > microfilament network > actin polymerisation > Arp2/3 actin polymerization initiation complex > component ArpC5 (2)

Cytoskeleton organisation > microfilament network > actin polymerisation > Arp2/3 actin polymerization initiation complex > component Arp2 (1):
- LOC110612995 (actin-related protein 2)

Cytoskeleton organisation > microfilament network > actin polymerisation > Arp2/3 actin polymerization initiation complex > component Arp3 (2):
- LOC110630229 (actin-related protein 3)
- LOC110628229 (actin-related protein 3)

Cytoskeleton organisation > microfilament network > actin polymerisation > Arp2/3 actin polymerization initiation complex > component ArpC1 (2):
LOC110600625 LOC110609568

Cytoskeleton organisation > microfilament network > actin polymerisation > Arp2/3 actin polymerization initiation complex > component ArpC2 (3):
LOC110601057, LOC110603822, LOC110612214

Cytoskeleton organisation > microfilament network > actin polymerisation > Arp2/3 actin polymerization initiation complex > component ArpC3 (1):
LOC110600031

Cytoskeleton organisation > microfilament network > actin polymerisation > Arp2/3 actin polymerization initiation complex > component ArpC4 (1):
LOC110610606

Cytoskeleton organisation > microfilament network > actin polymerisation > Arp2/3 actin polymerization initiation complex > component ArpC5 (2):
LOC110614970, LOC110619362
